# Lysine degradation - Phytophthora sojae
KEGG pathway psoj00310
Organism: Phytophthora sojae (Eukaryotes > Protists > Stramenopiles > Oomycetes)
Projected from a reference pathway through KEGG orthologs, so not all of it need apply to this organism.
Class: Metabolism > Amino acid metabolism

Lysine degradation, lysine => saccharopine => acetoacetyl-CoA (module M00032, partly present)
1. L-Lysine => N6-(L-1,3-Dicarboxypropyl)-L-lysine. N6-(L-1,3-Dicarboxypropyl)-L-lysine + NADP+ + H2O <=> L-Lysine + 2-Oxoglutarate + NADPH + H+ (R00716, EC 1.5.1.8). Catalysed by alpha-aminoadipic semialdehyde synthase: PHYSODRAFT_552101.
2. N6-(L-1,3-Dicarboxypropyl)-L-lysine <=> L-2-Aminoadipate 6-semialdehyde. N6-(L-1,3-Dicarboxypropyl)-L-lysine + NAD+ + H2O <=> L-Glutamate + L-2-Aminoadipate 6-semialdehyde + NADH + H+ (R02313, EC 1.5.1.9). Catalysed by alpha-aminoadipic semialdehyde synthase: PHYSODRAFT_552101.
3. L-2-Aminoadipate 6-semialdehyde => L-2-Aminoadipate. L-2-Aminoadipate 6-semialdehyde + NAD+ + H2O <=> L-2-Aminoadipate + NADH + H+ (R03102, EC 1.2.1.31). Catalysed by aldehyde dehydrogenase family 7 member A1: PHYSODRAFT_353879. Alternatively: L-2-Aminoadipate 6-semialdehyde + NADP+ + H2O <=> L-2-Aminoadipate + NADPH + H+ (R03103, EC 1.2.1.31). Catalysed by aldehyde dehydrogenase family 7 member A1: PHYSODRAFT_353879.
4. L-2-Aminoadipate <=> 2-Oxoadipate. Reaction R01939. No gene is listed for this step.
5. 2-Oxoadipate + Enzyme N6-(lipoyl)lysine => [Dihydrolipoyllysine-residue succinyltransferase] S-glutaryldihydrolipoyllysine. 2-Oxoadipate + Enzyme N6-(lipoyl)lysine <=> [Dihydrolipoyllysine-residue succinyltransferase] S-glutaryldihydrolipoyllysine + CO2 (R01940, EC 1.2.4.-). Catalysed by 2-oxoadipate dehydrogenase E1 component: PHYSODRAFT_561452. Alternatively: 2-Oxoadipate + Thiamin diphosphate <=> 4-Carboxy-1-hydroxybutyryl-ThPP + CO2 (R13166, EC 1.2.4.-). Catalysed by 2-oxoadipate dehydrogenase E1 component: PHYSODRAFT_561452. Then: 4-Carboxy-1-hydroxybutyryl-ThPP + Enzyme N6-(lipoyl)lysine <=> [Dihydrolipoyllysine-residue succinyltransferase] S-glutaryldihydrolipoyllysine + Thiamin diphosphate (R13167, EC 1.2.4.-). Catalysed by 2-oxoadipate dehydrogenase E1 component: PHYSODRAFT_561452.
6. [Dihydrolipoyllysine-residue succinyltransferase] S-glutaryldihydrolipoyllysine => Glutaryl-CoA. Glutaryl-CoA + Enzyme N6-(dihydrolipoyl)lysine <=> CoA + [Dihydrolipoyllysine-residue succinyltransferase] S-glutaryldihydrolipoyllysine (R02571, EC 2.3.1.61). Catalysed by 2-oxoglutarate dehydrogenase E2 component (dihydrolipoamide succinyltransferase): PHYSODRAFT_301304, PHYSODRAFT_540021.
* Alternative to steps 5-6: 2-Oxoadipate => Glutaryl-CoA. 2-Oxoadipate + CoA + NAD+ <=> Glutaryl-CoA + CO2 + NADH + H+ (R01933, EC 1.2.1.-). Catalysed by dihydrolipoyl dehydrogenase: PHYSODRAFT_556052; 2-oxoglutarate dehydrogenase E2 component (dihydrolipoamide succinyltransferase): PHYSODRAFT_301304, PHYSODRAFT_540021; 2-oxoadipate dehydrogenase E1 component: PHYSODRAFT_561452.
7. New starting compound: Enzyme N6-(dihydrolipoyl)lysine => Enzyme N6-(lipoyl)lysine. Enzyme N6-(dihydrolipoyl)lysine + NAD+ <=> Enzyme N6-(lipoyl)lysine + NADH + H+ (R07618, EC 1.8.1.4). Catalysed by dihydrolipoyl dehydrogenase: PHYSODRAFT_556052.
8. From the product of step 6: Glutaryl-CoA => Crotonoyl-CoA. Glutaryl-CoA + Electron-transferring flavoprotein <=> Crotonoyl-CoA + Reduced electron-transferring flavoprotein + CO2 (R02488, EC 1.3.8.6). Catalysed by glutaryl-CoA dehydrogenase: PHYSODRAFT_353847.
9. Crotonoyl-CoA => (S)-3-Hydroxybutanoyl-CoA. (S)-3-Hydroxybutanoyl-CoA <=> Crotonoyl-CoA + H2O (R03026, EC 4.2.1.17). Catalysed by enoyl-CoA hydratase: PHYSODRAFT_285389; enoyl-CoA hydratase / long-chain 3-hydroxyacyl-CoA dehydrogenase: PHYSODRAFT_355849.
10. (S)-3-Hydroxybutanoyl-CoA <=> Acetoacetyl-CoA. (S)-3-Hydroxybutanoyl-CoA + NAD+ <=> Acetoacetyl-CoA + NADH + H+ (R01975, EC 1.1.1.35). Catalysed by 3-hydroxyacyl-CoA dehydrogenase: PHYSODRAFT_565338.

Further reactions
* Acetoacetyl-CoA => Acetyl-CoA. 2 Acetyl-CoA <=> CoA + Acetoacetyl-CoA (R00238, EC 2.3.1.9). Catalysed by acetyl-CoA C-acetyltransferase: PHYSODRAFT_557251.
* L-Pipecolate => (S)-2,3,4,5-Tetrahydropyridine-2-carboxylate. L-Pipecolate + Oxygen <=> (S)-2,3,4,5-Tetrahydropyridine-2-carboxylate + Hydrogen peroxide (R02204, EC 1.5.3.7). Catalysed by sarcosine oxidase / L-pipecolate oxidase: PHYSODRAFT_539541, PHYSODRAFT_539550.
* Protein lysine => Protein N6-methyl-L-lysine. Protein lysine + S-Adenosyl-L-methionine <=> Protein N6-methyl-L-lysine + S-Adenosyl-L-homocysteine (R03875, EC 2.1.1.354, 2.1.1.356, 2.1.1.357, 2.1.1.60). Catalysed by [histone H3]-lysine4/36 N-trimethyltransferase SMYD: PHYSODRAFT_523060; [histone H3]-lysine27 N-trimethyltransferase EZH2: PHYSODRAFT_491036; [histone H3]-lysine36 N-dimethyltransferase SETMAR: PHYSODRAFT_408331; calmodulin-lysine N-methyltransferase: PHYSODRAFT_552743.
* Protein N6-methyl-L-lysine => Protein N6,N6-dimethyl-L-lysine. S-Adenosyl-L-methionine + Protein N6-methyl-L-lysine <=> S-Adenosyl-L-homocysteine + Protein N6,N6-dimethyl-L-lysine (R04866, EC 2.1.1.354, 2.1.1.356, 2.1.1.357, 2.1.1.60). Catalysed by [histone H3]-lysine4/36 N-trimethyltransferase SMYD: PHYSODRAFT_523060; [histone H3]-lysine27 N-trimethyltransferase EZH2: PHYSODRAFT_491036; [histone H3]-lysine36 N-dimethyltransferase SETMAR: PHYSODRAFT_408331; calmodulin-lysine N-methyltransferase: PHYSODRAFT_552743.
* Protein N6,N6-dimethyl-L-lysine => Protein N6,N6,N6-trimethyl-L-lysine. S-Adenosyl-L-methionine + Protein N6,N6-dimethyl-L-lysine <=> S-Adenosyl-L-homocysteine + Protein N6,N6,N6-trimethyl-L-lysine (R04867, EC 2.1.1.354, 2.1.1.356, 2.1.1.60). Catalysed by [histone H3]-lysine4/36 N-trimethyltransferase SMYD: PHYSODRAFT_523060; [histone H3]-lysine27 N-trimethyltransferase EZH2: PHYSODRAFT_491036; calmodulin-lysine N-methyltransferase: PHYSODRAFT_552743.
* N6,N6,N6-Trimethyl-L-lysine => (3S)-3-Hydroxy-N6,N6,N6-trimethyl-L-lysine. N6,N6,N6-Trimethyl-L-lysine + 2-Oxoglutarate + Oxygen <=> (3S)-3-Hydroxy-N6,N6,N6-trimethyl-L-lysine + Succinate + CO2 (R03451, EC 1.14.11.8). Catalysed by trimethyllysine dioxygenase: PHYSODRAFT_566756.
* 4-Trimethylammoniobutanal => 4-Trimethylammoniobutanoate. 4-Trimethylammoniobutanal + NAD+ + H2O <=> 4-Trimethylammoniobutanoate + NADH + H+ (R03283, EC 1.2.1.3). Catalysed by aldehyde dehydrogenase (NAD+): PHYSODRAFT_256563, PHYSODRAFT_352984, PHYSODRAFT_353899, PHYSODRAFT_483906, PHYSODRAFT_501339, PHYSODRAFT_541556, PHYSODRAFT_556984; aldehyde dehydrogenase family 7 member A1: PHYSODRAFT_353879.
